Organism: Canis familiaris

Inferred computationally, by protein orthology, from the curated human pathway; names of forms and residue numbers follow that pathway's proteins.

Steps (the source gives no order):

(1) USP20, USP33 deubiquitinate ADRB2
Reaction: H2O [cytosol] + USP20,USP33:PolyUb-ADRB2 [endosome membrane] => USP20,USP33:ADRB2 [endosome membrane] + PolyUb [cytosol]
Enzyme or catalyst: USP20,USP33:PolyUb-ADRB2 [endosome membrane], cysteine-type deubiquitinase activity (active unit: USP20,USP33) (EC 3.4.19.12)
Where:
  USP20,USP33:PolyUb-ADRB2 = complex of PolyUb-ADRB2, USP20,USP33
  PolyUb-ADRB2: with ubiquitinylated lysine
  USP20,USP33 = any of USP20, USP33
  USP20,USP33:ADRB2 = complex of ADRB2, USP20,USP33
  PolyUb = any of K6polyUb, K11polyUb, K48polyUb, K63polyUb, K27polyUb, K29polyUb, K33polyUb
Evidence (PubMed): 19424180

(2) USP2 deubiquitinates MDM2,MDM4
Reaction: H2O + USP2:PolyUb,p-S166,S188-MDM2:PolyUb,p-S342,S367,S403-MDM4 => p-S166,S188-MDM2:p-S346,S367,S403-MDM4 + PolyUb + USP2
Location: nucleoplasm
Enzyme or catalyst: USP2:PolyUb,p-S166,S188-MDM2:PolyUb,p-S342,S367,S403-MDM4, cysteine-type deubiquitinase activity (active unit: USP2) (EC 3.4.19.12)
Where:
  USP2:PolyUb,p-S166,S188-MDM2:PolyUb,p-S342,S367,S403-MDM4 = complex of PolyUb,p-S166,S188-MDM2:PolyUb,p-S342,S367,S403-MDM4, USP2
  PolyUb,p-S166,S188-MDM2:PolyUb,p-S342,S367,S403-MDM4 = complex of phospho-PolyUb,p-S166,S188-MDM2, phospho-MDM4 {O-phospho-L-serine at 342, O-phospho-L-serine at 367, O-phospho-L-serine at 403, ubiquitinylated lysine}
  phospho-PolyUb,p-S166,S188-MDM2: with O-phospho-L-serine at 166, O-phospho-L-serine at 188, ubiquitinylated lysine
  p-S166,S188-MDM2:p-S346,S367,S403-MDM4 = complex of phospho-MDM4 {O-phospho-L-serine at 342, O-phospho-L-serine at 367, O-phospho-L-serine at 403}, p-S166,S188-MDM2
  p-S166,S188-MDM2: with O-phospho-L-serine at 166, O-phospho-L-serine at 188
Evidence (PubMed): 17290220, 19838211
Follows, from another pathway: USP2 binds the heterodimer of MDM2 and MDM4

(3) USP19 deubiquitinates RNF123
Reaction: USP19:K63polyUb-RNF123 + H2O => K63polyUb + USP19:RNF123
Location: cytosol
Enzyme or catalyst: USP19:K63polyUb-RNF123, cysteine-type deubiquitinase activity (active unit: USP19) (EC 3.4.19.12)
Where:
  USP19:K63polyUb-RNF123 = complex of K63polyUb-RNF123, USP19
  K63polyUb-RNF123: with ubiquitinylated lysine
  USP19:RNF123 = complex of RNF123, USP19
Evidence (PubMed): 22689415, 19015242

(4) USP5 cleaves polyubiquitin
Reaction: H2O + USP5:PolyUb => USP5:Ub + ubiquitin
Location: cytosol
Enzyme or catalyst: USP5:PolyUb, cysteine-type deubiquitinase activity (active unit: USP5) (EC 3.4.19.12)
Where:
  USP5:PolyUb = complex of USP5, PolyUb
  USP5:Ub = complex of USP5, ubiquitin
  ubiquitin = any of RPS27A(1-76) homologue A0A8I3NUE4, UBA52(1-76) homologue A0A8I3PFZ3, RPS27A(1-76), UBA52(1-76)
Evidence (PubMed): 7578059, 19098288

(5) USP19 binds HIF1A,BIRC2,BIRC3
Reaction: HIF1A,BIRC2,BIRC3 + USP19 => USP19:HIF1A,BIRC2,BIRC3
Location: cytosol
Where:
  HIF1A,BIRC2,BIRC3 = any of HIF1A, BIRC2, BIRC3
  USP19:HIF1A,BIRC2,BIRC3 = complex of HIF1A,BIRC2,BIRC3, USP19
Evidence (PubMed): 22128162, 21849505

(6) USP21 deubiquitinates GATA3,IL33
Reaction: H2O + USP21:PolyUb-GATA3,PolyUb-IL33 => USP21:GATA3,IL33 + PolyUb
Location: nucleoplasm
Enzyme or catalyst: USP21:PolyUb-GATA3,PolyUb-IL33, cysteine-type deubiquitinase activity (active unit: USP21) (EC 3.4.19.12)
Where:
  USP21:PolyUb-GATA3,PolyUb-IL33 = complex of USP21, PolyUb-GATA3,PolyUb-IL33
  PolyUb-GATA3,PolyUb-IL33 = any of PolyUb-GATA3, PolyUb-IL33
  PolyUb-GATA3: with ubiquitinylated lysine
  PolyUb-IL33: with ubiquitinylated lysine
  USP21:GATA3,IL33 = complex of USP21, GATA3,IL33
  GATA3,IL33 = any of GATA3, IL33
Evidence (PubMed): 25197364, 23395819, 22708120, 24332029, 25680095

(7) USP13 binds SIAH2
Reaction: SIAH2 + USP13 => SIAH2:USP13
Location: cytosol
Where:
  SIAH2:USP13 = complex of SIAH2, USP13
Evidence (PubMed): 21659512

(8) USP28 deubiquitinates CLSPN and MYC
Reaction: H2O + USP28:PolyUb-CLSPN, PolyUb-MYC => PolyUb + USP28:CLSPN,MYC
Location: nucleoplasm
Enzyme or catalyst: USP28:PolyUb-CLSPN, PolyUb-MYC, cysteine-type deubiquitinase activity (active unit: USP28) (EC 3.4.19.12)
Where:
  USP28:PolyUb-CLSPN, PolyUb-MYC = complex of PolyUb-CLSPN, PolyUb-MYC, USP28
  PolyUb-CLSPN, PolyUb-MYC = any of PolyUb-CLSPN, PolyUb-MYC
  PolyUb-CLSPN: with ubiquitinylated lysine
  PolyUb-MYC: with ubiquitinylated lysine
  USP28:CLSPN,MYC = complex of CLSPN, MYC, USP28
  CLSPN, MYC = any of CLSPN, MYC
Evidence (PubMed): 16901786, 17873522

(9) USP17 deubiquitinates RCE1, CDC25A, DDX58, IFIH1
Reaction: H2O + USP17:PolyUb-RCE1, PolyUb-CDC25A, PolyUb-DDX58, PolyUb-IFIH1 => USP17L1,USP17L2:RCE1, CDC25A, DDX58, IFIH1 + PolyUb
Location: cytosol
Enzyme or catalyst: USP17:PolyUb-RCE1, PolyUb-CDC25A, PolyUb-DDX58, PolyUb-IFIH1, cysteine-type deubiquitinase activity (active unit: USP17) (EC 3.4.19.12)
Where:
  USP17:PolyUb-RCE1, PolyUb-CDC25A, PolyUb-DDX58, PolyUb-IFIH1 = complex of PolyUb-RCE1, PolyUb-CDC25A, PolyUb-DDX58, PolyUb-IFIH1, USP17
  PolyUb-RCE1, PolyUb-CDC25A, PolyUb-DDX58, PolyUb-IFIH1 = any of PolyUb-RCE1, PolyUb-CDC25A, PolyUb-IFIH1
  PolyUb-RCE1: with ubiquitinylated lysine
  PolyUb-CDC25A: with ubiquitinylated lysine
  PolyUb-IFIH1: with ubiquitinylated lysine
  USP17 = any of LOC119878356(1-530), Homologues of USP17L3, Homologues of USP17L15
  Homologues of USP17L3 = any of A0A8I3NBQ5(1-530), LOC119874734(1-530), LOC119878356(1-530), LOC119878915(1-530), LOC119877067(1-530), LOC119869165(1-530), LOC119869187(1-530), LOC119868881(1-530), LOC119878700(1-530), LOC119878383(1-530)
  Homologues of USP17L15 = any of A0A8I3NBQ5(1-553), LOC119874734(1-553), LOC119878356(1-553), LOC119878915(1-553), LOC119877067(1-553), LOC119869165(1-553), LOC119869187(1-553), LOC119868881(1-553), LOC119878700(1-553), LOC119878383(1-553)
  USP17L1,USP17L2:RCE1, CDC25A, DDX58, IFIH1 = complex of USP17, RCE1, CDC25A, DDX58, IFIH1
  RCE1, CDC25A, DDX58, IFIH1 = any of RCE1, CDC25A, IFIH1
Evidence (PubMed): 14699124, 19188362, 20368735, 20228808

(10) USP13 deubiquitinates BECN1,USP10
Reaction: USP13:K63polyUb-BECN1,K63polyUb-USP10 + H2O => K63polyUb + USP13:BECN1,USP10
Location: cytosol
Enzyme or catalyst: USP13:K63polyUb-BECN1,K63polyUb-USP10, cysteine-type deubiquitinase activity (active unit: USP13) (EC 3.4.19.12)
Where:
  USP13:K63polyUb-BECN1,K63polyUb-USP10 = complex of USP13, K63polyUb-BECN1,K63polyUb-USP10
  K63polyUb-BECN1,K63polyUb-USP10 = any of K63polyUb-BECN1 (LOC119877912), K63polyUb-USP10
  K63polyUb-BECN1 (LOC119877912): with ubiquitinylated lysine
  K63polyUb-USP10: with ubiquitinylated lysine
  USP13:BECN1,USP10 = complex of USP13, BECN1,USP10
  BECN1,USP10 = any of BECN1 (LOC119877912), USP10
Evidence (PubMed): 22216260, 21962518

(11) USP16,USP21 deubiquitinate Histone H2A
Reaction: H2O + USP16,USP21:Ub-histone H2A => USP16,USP22:Histone H2A + Ubiquitin
Location: nucleoplasm
Enzyme or catalyst: USP16,USP21:Ub-histone H2A, cysteine-type deubiquitinase activity (active unit: USP16,USP21) (EC 3.4.19.12)
Where:
  USP16,USP21:Ub-histone H2A = complex of USP16,USP21, Ub-histone H2A
  USP16,USP21 = any of USP16, USP21
  Ub-histone H2A = any of Ub-HIST3H2A homologue H2AC25, Ub-histone HIST2H2A, Ub-histone HIST1 H2A
  Ub-HIST3H2A homologue H2AC25: with ubiquitinylated lysine at 120
  Ub-histone HIST2H2A = any of Ub-HIST2H2AB homologue H2AC21, Ub-HIST2H2AC homologue A0A8I3NGV0
  Ub-HIST2H2AB homologue H2AC21: with ubiquitinylated lysine at 120
  Ub-HIST2H2AC homologue A0A8I3NGV0: with ubiquitinylated lysine at 120
  Ub-histone HIST1 H2A = any of H2AC1 {ubiquitinylated lysine at 120}, Ub-HIST1H2AB homologue A0A8I3NZV6, H2AC6 {ubiquitinylated lysine at 120}, Ub-HIST1H2AD homologue H2AC16, Ub-HIST1H2AG homologue H2AC15, Ub-HIST1H2AH homologue H2AC13, H2AC4 {ubiquitinylated lysine at 120}
  Ub-HIST1H2AB homologue A0A8I3NZV6: with ubiquitinylated lysine at 120
  Ub-HIST1H2AD homologue H2AC16: with ubiquitinylated lysine at 120
  Ub-HIST1H2AG homologue H2AC15: with ubiquitinylated lysine at 120
  Ub-HIST1H2AH homologue H2AC13: with ubiquitinylated lysine at 120
  USP16,USP22:Histone H2A = complex of USP16,USP21, Histone H2A
  Histone H2A = any of Histone HIST1H2A, Histone HIST2H2A, HIST3H2A homologue H2AC25
  Histone HIST1H2A = any of H2AC1, A0A8I3NZV6, H2AC6, HIST1H2AD homologue H2AC16, HIST1H2AG homologue H2AC15, HIST1H2AH homologue H2AC13, H2AC4
  Histone HIST2H2A = any of HIST2H2AB homologue H2AC21, HIST2H2AC homologue A0A8I3NGV0
  Ubiquitin = any of RPS27A(1-76) homologue A0A8I3NUE4, UBA52(1-76) homologue A0A8I3PFZ3, RPS27A(1-76), UBA52(1-76)
Evidence (PubMed): 18172164, 17914355, 25305019

(12) USP10 deubiquitinates SNX3, CFTR
Reaction: H2O [cytosol] + USP10:PolyUb-SNX3,PolyUb-CTFR [endosome membrane] => PolyUb [cytosol] + USP10:SNX3,CTFR [endosome membrane]
Enzyme or catalyst: USP10:PolyUb-SNX3,PolyUb-CTFR [endosome membrane], cysteine-type deubiquitinase activity (active unit: USP10) (EC 3.4.19.12)
Where:
  USP10:PolyUb-SNX3,PolyUb-CTFR = complex of PolyUb-SNX3,PolyUb-CTFR, USP10
  PolyUb-SNX3,PolyUb-CTFR = any of PolyUb-SNX3 homologue A0A8I3S2R9, Homologues of PolyUb-CFTR
  PolyUb-SNX3 homologue A0A8I3S2R9: with ubiquitinylated lysine
  Homologues of PolyUb-CFTR = any of PolyUb-CFTR
  PolyUb-CFTR: with ubiquitinylated lysine
  USP10:SNX3,CTFR = complex of SNX3,CTFR, USP10
  SNX3,CTFR = any of A0A8I3S2R9, Homologues of CFTR
  Homologues of CFTR = any of CFTR
Evidence (PubMed): 18632802, 19398555

(13) USP30 deubiquitinates Ub-MOM proteins
Reaction: USP30:PolyUb-MOM proteins [mitochondrial outer membrane] + H2O [cytosol] => USP30:MOM proteins [mitochondrial outer membrane] + PolyUb [mitochondrial outer membrane]
Enzyme or catalyst: USP30:PolyUb-MOM proteins [mitochondrial outer membrane], cysteine-type deubiquitinase activity (active unit: USP30) (EC 3.4.19.12)
Where:
  USP30:PolyUb-MOM proteins = complex of PolyUb-MOM proteins, USP30
  PolyUb-MOM proteins = any of PolyUb-RHOT1, PolyUb-TOMM20, PolyUb-FKBP8, PolyUb-IDE, PolyUb-MAT2B, PolyUb-MUL1, PolyUb-PTRH2, PolyUb-TOMM70A, PolyUb-VDAC1, PolyUb-VDAC2, PolyUb-VDAC3
  PolyUb-RHOT1: with ubiquitinylated lysine
  PolyUb-TOMM20: with ubiquitinylated lysine
  PolyUb-FKBP8: with ubiquitinylated lysine
  PolyUb-IDE: with ubiquitinylated lysine
  PolyUb-MAT2B: with ubiquitinylated lysine
  PolyUb-MUL1: with ubiquitinylated lysine
  PolyUb-PTRH2: with ubiquitinylated lysine
  PolyUb-TOMM70A: with ubiquitinylated lysine
  PolyUb-VDAC1: with ubiquitinylated lysine
  PolyUb-VDAC2: with ubiquitinylated lysine
  PolyUb-VDAC3: with ubiquitinylated lysine
  USP30:MOM proteins = complex of USP30, MOM proteins
  MOM proteins = any of RHOT1, TOMM20, FKBP8, PTRH2, MUL1, MAT2B, TOMM70, IDE, VDAC1, VDAC2, VDAC3
Evidence (PubMed): 18287522, 24896179

(14) USP12, USP26 deubiquitinate AR
Reaction: H2O + USP12:WDR48:WDR20,USP26:PolyUb-AR => USP12:WDR48:WDR20,USP26:AR + PolyUb
Location: nucleoplasm
Enzyme or catalyst: USP12:WDR48:WDR20,USP26:PolyUb-AR, cysteine-type deubiquitinase activity (active unit: USP12:WDR48:WDR20,USP26) (EC 3.4.19.12)
Where:
  USP12:WDR48:WDR20,USP26:PolyUb-AR = complex of USP12:WDR48:WDR20,USP26, PolyUb-AR
  USP12:WDR48:WDR20,USP26 = any of USP26, USP12:WDR48:WDR20
  USP12:WDR48:WDR20 = complex of WDR48, USP12, WDR20
  PolyUb-AR: with ubiquitinylated lysine
  USP12:WDR48:WDR20,USP26:AR = complex of AR, USP12:WDR48:WDR20,USP26
Evidence (PubMed): 15562280, 24056413, 20501646

(15) USP15 deubiquitinates SMAD1,SMAD2,SMAD3, SMAD7:SMURF,KEAP1
Reaction: USP15:Ub-SMAD1,Ub-SMAD2,Ub-SMAD3,,Ub-KEAP1,SMAD7:SMURF2:Ub-TGFBR1 + H2O => USP15:SMAD1,SMAD2,SMAD3,KEAP1,SMAD7:SMURF2:TGFBR1 + 3 ubiquitin
Location: cytosol
Enzyme or catalyst: USP15:Ub-SMAD1,Ub-SMAD2,Ub-SMAD3,,Ub-KEAP1,SMAD7:SMURF2:Ub-TGFBR1, cysteine-type deubiquitinase activity (active unit: USP15) (EC 3.4.19.12)
Where:
  USP15:Ub-SMAD1,Ub-SMAD2,Ub-SMAD3,,Ub-KEAP1,SMAD7:SMURF2:Ub-TGFBR1 = complex of USP15, Ub-SMAD1,Ub-SMAD2,Ub-SMAD3,,Ub-KEAP1,SMAD7:SMURF2:Ub-TGFBR1
  Ub-SMAD1,Ub-SMAD2,Ub-SMAD3,,Ub-KEAP1,SMAD7:SMURF2:Ub-TGFBR1 = any of Ub-SMAD1, Ub-SMAD2, Ub-SMAD3 (Madh3), Ub-KEAP1, SMAD7:SMURF2:Ub-TGFBR1
  Ub-SMAD1: with ubiquitinylated lysine
  Ub-SMAD2: with ubiquitinylated lysine
  Ub-SMAD3 (Madh3): with ubiquitinylated lysine
  Ub-KEAP1: with ubiquitinylated lysine
  SMAD7:SMURF2:Ub-TGFBR1 = complex of SMURF2, SMAD7, Ub-TGFBR1
  Ub-TGFBR1: with ubiquitinylated lysine
  USP15:SMAD1,SMAD2,SMAD3,KEAP1,SMAD7:SMURF2:TGFBR1 = complex of USP15, SMAD1,SMAD2,SMAD3,KEAP1,SMAD7:SMURF2:TGFBR1
  SMAD1,SMAD2,SMAD3,KEAP1,SMAD7:SMURF2:TGFBR1 = any of SMAD1, SMAD2, Madh3, KEAP1, SMAD7:SMURF2:TGFBR1
  SMAD7:SMURF2:TGFBR1 = complex of TGFBR1, SMAD7:SMURF2
  SMAD7:SMURF2 = complex of SMURF2, SMAD7
Evidence (PubMed): 22344298, 21947082, 10444327, 23727018

(16) USP4 deubiquitinate TRAF2,TRAF6
Reaction: H2O + USP4:PolyUb-TRAF2, PolyUb-TRAF6 => TRAF2, TRAF6 + PolyUb
Location: cytosol
Enzyme or catalyst: USP4, cysteine-type deubiquitinase activity (EC 3.4.19.12)
Where:
  USP4:PolyUb-TRAF2, PolyUb-TRAF6 = complex of USP4, PolyUb-TRAF2,PolyUb-TRAF6
  PolyUb-TRAF2,PolyUb-TRAF6 = any of PolyUb-TRAF2, PolyUb-TRAF6
  PolyUb-TRAF2: with ubiquitinylated lysine
  PolyUb-TRAF6: with ubiquitinylated lysine
  TRAF2, TRAF6 = any of TRAF2, TRAF6
Evidence (PubMed): 22029577

(17) USP8 deubiquitinates RNF128
Reaction: USP8:K48polyUb-RNF128:OTUB1 + H2O => USP8:RNF128:OTUB1 + K48polyUb
Location: cytosol
Enzyme or catalyst: USP8:K48polyUb-RNF128:OTUB1, cysteine-type deubiquitinase activity (EC 3.4.19.12)
Where:
  USP8:K48polyUb-RNF128:OTUB1 = complex of K48polyUb-RNF128:OTUB1, USP8
  K48polyUb-RNF128:OTUB1 = complex of OTUB1, K48polyUb-RNF128
  K48polyUb-RNF128: with ubiquitinylated lysine
  USP8:RNF128:OTUB1 = complex of RNF128:OTUB, USP8
  RNF128:OTUB = complex of OTUB1, RNF128
Evidence (PubMed): 14661020, 21078124

(18) USP34 deubiquitinates AXIN1,AXIN2
Reaction: H2O + Ub-RibC-AXIN:TNKS:RNF146 => RibC-AXIN:TNKS:RNF146 + ubiquitin
Location: cytosol
Enzyme or catalyst: USP34, cysteine-type deubiquitinase activity (EC 3.4.19.12)
Where:
  Ub-RibC-AXIN:TNKS:RNF146 = complex of Ub-RibC-AXIN, TNKS1/2, RNF146
  Ub-RibC-AXIN = any of phospho-AXIN1 {adenosine diphosphoribosyl (ADP-ribosyl) modified residue, ubiquitinylated lysine}, phospho-AXIN2
  phospho-AXIN2: with adenosine diphosphoribosyl (ADP-ribosyl) modified residue, ubiquitinylated lysine
  TNKS1/2 = any of TNKS2, TNKS
  RibC-AXIN:TNKS:RNF146 = complex of RibC-AXIN:TNKS, RNF146
  RibC-AXIN:TNKS = complex of RibC-AXIN, TNKS1/2
  RibC-AXIN = any of RibC-AXIN1, RibC-AXIN2
  RibC-AXIN1: with adenosine diphosphoribosyl (ADP-ribosyl) modified residue
  RibC-AXIN2: with adenosine diphosphoribosyl (ADP-ribosyl) modified residue
Evidence (PubMed): 21383061
Follows, from another pathway: RNF146 ubiquitinates ADP-ribosylated AXIN

(19) USP47 deubiquitinates POLB
Reaction: H2O + USP47:PolyUb-POLB => PolyUb + USP47:POLB
Location: nucleoplasm
Enzyme or catalyst: USP47:PolyUb-POLB, cysteine-type deubiquitinase activity (active unit: USP47) (EC 3.4.19.12)
Where:
  USP47:PolyUb-POLB = complex of USP47, PolyUb-POLB
  PolyUb-POLB: with ubiquitinylated lysine
  USP47:POLB = complex of USP47, POLB
Evidence (PubMed): 21362556

(20) USP7 deubiquitinates TP53,MDM2,MDM4,FOXO4, PTEN
Reaction: H2O + USP7:PolyUb-TP53,PolyUb-MDM2,PolyUb-MDM4,PolyUb-FOXO4,PolyUb-PTEN => PolyUb + USP7:TP53,MDM2,MDM4,FOXO4,PTEN
Location: nucleoplasm
Enzyme or catalyst: USP7:PolyUb-TP53,PolyUb-MDM2,PolyUb-MDM4,PolyUb-FOXO4,PolyUb-PTEN, cysteine-type deubiquitinase activity (active unit: USP7) (EC 3.4.19.12)
Where:
  USP7:PolyUb-TP53,PolyUb-MDM2,PolyUb-MDM4,PolyUb-FOXO4,PolyUb-PTEN = complex of USP7, PolyUb-TP53,PolyUb-MDM2,PolyUb-MDM4,PolyUb-FOXO4,PolyUb-PTEN
  PolyUb-TP53,PolyUb-MDM2,PolyUb-MDM4,PolyUb-FOXO4,PolyUb-PTEN = any of PolyUb-TP53, PolyUb-FOXO4, PolyUb-PTEN, PolyUb-MDM2, PolyUb-MDM4
  PolyUb-TP53: with ubiquitinylated lysine
  PolyUb-FOXO4: with ubiquitinylated lysine
  PolyUb-PTEN: with ubiquitinylated lysine
  PolyUb-MDM2: with ubiquitinylated lysine
  PolyUb-MDM4: with ubiquitinylated lysine
  USP7:TP53,MDM2,MDM4,FOXO4,PTEN = complex of USP7, TP53,MDM2,MDM4,FOXO4,PTEN
  TP53,MDM2,MDM4,FOXO4,PTEN = any of TP53, FOXO4, PTEN, MDM2, MDM4
Evidence (PubMed): 12154352, 23150760, 15053880, 18716620, 17218261, 12563309, 11923872, 16964248, 15916963, 19946331

(21) CYLD deubiquitinates K63polyUb-TRAF2,K63polyUb-TRAF6,K63polyUb-RIPK1,K63polyUb-IKBKG
Reaction: CYLD:K63polyUb-TRAF2,K63polyUb-TRAF6,K63polyUb-RIPK1,K63polyUb-IKBKG + H2O => K63polyUb + TRAF2,TRAF6,IKBKG,RIPK1
Location: cytosol
Enzyme or catalyst: CYLD:K63polyUb-TRAF2,K63polyUb-TRAF6,K63polyUb-RIPK1,K63polyUb-IKBKG, cysteine-type deubiquitinase activity (active unit: CYLD) (EC 3.4.19.12)
Where:
  CYLD:K63polyUb-TRAF2,K63polyUb-TRAF6,K63polyUb-RIPK1,K63polyUb-IKBKG = complex of K63polyUb-TRAF2,K63polyUb-TRAF6,K63polyUb-RIPK1,K63polyUb-IKBKG, CYLD
  K63polyUb-TRAF2,K63polyUb-TRAF6,K63polyUb-RIPK1,K63polyUb-IKBKG = any of K63polyUb-IKBKG, K63polyUb-RIPK1, K63polyUb-TRAF6, K63polyUb-TRAF2
  K63polyUb-IKBKG: with ubiquitinylated lysine at 321, ubiquitinylated lysine at 325, ubiquitinylated lysine at 326, ubiquitinylated lysine
  K63polyUb-RIPK1: with ubiquitinylated lysine at 377
  K63polyUb-TRAF6: with ubiquitinylated lysine at 124
  K63polyUb-TRAF2: with ubiquitinylated lysine
  TRAF2,TRAF6,IKBKG,RIPK1 = any of RIPK1, TRAF2, TRAF6, IKBKG
Evidence (PubMed): 12917691, 17981138, 12917690, 12917689, 18636086

(22) USP18 deubiquitinates TAK1:TAB1
Reaction: USP18:PolyUb-MAP3K7:TAB1 + H2O => USP18:MAP3K7:TAB1 + PolyUb + MAP3K7:TAB1
Location: cytosol
Enzyme or catalyst: USP18:PolyUb-MAP3K7:TAB1, cysteine-type deubiquitinase activity (active unit: USP18) (EC 3.4.19.12)
Where:
  USP18:PolyUb-MAP3K7:TAB1 = complex of USP18, PolyUb-MAP3K7:TAB1
  PolyUb-MAP3K7:TAB1 = complex of TAB1, PolyUb-MAP3K7
  PolyUb-MAP3K7: with ubiquitinylated lysine
  USP18:MAP3K7:TAB1 = complex of MAP3K7:TAB1, USP18
  MAP3K7:TAB1 = complex of TAB1, MAP3K7
Evidence (PubMed): 23825189, 22435549

(23) USP11 deubiquitinates NFKBIA
Reaction: USP11:PolyUb-NFKBIA + H2O => PolyUb + USP11:NFKBIA
Location: cytosol
Enzyme or catalyst: USP11:PolyUb-NFKBIA, cysteine-type deubiquitinase activity (active unit: USP11) (EC 3.4.19.12)
Where:
  USP11:PolyUb-NFKBIA = complex of PolyUb-NFKBIA, USP11
  PolyUb-NFKBIA: with ubiquitinylated lysine
  USP11:NFKBIA = complex of NFKBIA, USP11
Evidence (PubMed): 19874889

(24) USP49 deubiquitinates H2B
Reaction: H2O + USP49:Ub-histone H2B => USP49:Histone H2B + Ubiquitin
Location: nucleoplasm
Enzyme or catalyst: USP49:Ub-histone H2B, cysteine-type deubiquitinase activity (active unit: USP49) (EC 3.4.19.12)
Where:
  USP49:Ub-histone H2B = complex of Ub-histone H2B, USP49
  Ub-histone H2B = any of HIST1H2BA-D,H,J-O, Ub-HIST2H2BE homologue H2BC21, Ub-HIST2H2BF homologue A0A8I3PWM3, Homologues of Ub-HIST3H2BB
  HIST1H2BA-D,H,J-O = any of Homologues of Ub-HIST1H2BA, Ub-HIST1H2BB homologue A0A8I3NWA6, LOC119877882 {ubiquitinylated lysine at 120}, Ub-HIST1H2BH homologue H2BC15, H2BC3 {ubiquitinylated lysine at 120}, Ub-HIST1H2BO homologue H2BC10
  Homologues of Ub-HIST1H2BA = any of H2BC2 {ubiquitinylated lysine at 120}
  Ub-HIST1H2BB homologue A0A8I3NWA6: with ubiquitinylated lysine at 120
  Ub-HIST1H2BH homologue H2BC15: with ubiquitinylated lysine at 120
  Ub-HIST1H2BO homologue H2BC10: with ubiquitinylated lysine at 120
  Ub-HIST2H2BE homologue H2BC21: with ubiquitinylated lysine at 120
  Ub-HIST2H2BF homologue A0A8I3PWM3: with ubiquitinylated lysine at 120
  Homologues of Ub-HIST3H2BB = any of Ub-HIST3H2BB homologue H2BC26, Ub-HIST3H2BB homologue H2BC27
  Ub-HIST3H2BB homologue H2BC26: with ubiquitinylated lysine at 120
  Ub-HIST3H2BB homologue H2BC27: with ubiquitinylated lysine at 120
  USP49:Histone H2B = complex of Histone H2B, USP49
  Histone H2B = any of Histone HIST1H2B, HIST2H2BE homologue H2BC21, A0A8I3PWM3, Homologues of HIST3H2BB
  Histone HIST1H2B = any of Homologues of HIST1H2BA, A0A8I3NWA6, LOC119877882, HIST1H2BH homologue H2BC15, H2BC3, HIST1H2BO
  Homologues of HIST1H2BA = any of H2BC2
  Homologues of HIST3H2BB = any of HIST3H2BB homologue H2BC26, HIST3H2BB
Evidence (PubMed): 23824326

(25) USP3,SAGA deubiquitinate Histone H2A,H2B
Reaction: H2O + USP3,SAGA:Ub-histone H2A, Ub-histone H2B => USP3,SAGA:Histone H2A,Histone H2B + Ubiquitin
Location: nucleoplasm
Enzyme or catalyst: USP3,SAGA:Ub-histone H2A, Ub-histone H2B, cysteine-type deubiquitinase activity (active unit: USP3, SAGA complex) (EC 3.4.19.12)
Where:
  USP3,SAGA:Ub-histone H2A, Ub-histone H2B = complex of Ub-histone H2A, Ub-histone H2B, USP3, SAGA complex
  Ub-histone H2A, Ub-histone H2B = any of Ub-histone H2A, Ub-histone H2B
  USP3, SAGA complex = any of USP3, SAGA
  SAGA = complex of TADA3, TAF9B, TRRAP, KAT2A, ATXN7, TADA2B, USP22, TAF10
  USP3,SAGA:Histone H2A,Histone H2B = complex of Histone H2A,Histone H2B, USP3, SAGA complex
  Histone H2A,Histone H2B = any of Histone H2A, Histone H2B
Evidence (PubMed): 17980597, 18469533, 18206972

(26) USP8 deubiquitinates STAM2:HGS
Reaction: H2O + USP8:Ub-STAM2:HGS => USP8:STAM2:HGS + 3 ubiquitin
Location: cytosol
Enzyme or catalyst: USP8:Ub-STAM2:HGS, cysteine-type deubiquitinase activity (EC 3.4.19.12)
Where:
  USP8:Ub-STAM2:HGS = complex of HGS, Ub-STAM2, USP8
  Ub-STAM2: with ubiquitinylated lysine
  USP8:STAM2:HGS = complex of HGS, STAM2, USP8
Evidence (PubMed): 16520378, 10982817

(27) USP21 deubiquitinates RIPK1,DDX58
Reaction: H2O + USP21:PolyUb-RIPK1, PolyUb-DDX58 => PolyUb + USP21:RIPK1,DDX58
Location: cytosol
Enzyme or catalyst: USP21:PolyUb-RIPK1, PolyUb-DDX58, cysteine-type deubiquitinase activity (active unit: USP21) (EC 3.4.19.12)
Where:
  USP21:PolyUb-RIPK1, PolyUb-DDX58 = complex of USP21, PolyUb-RIPK1
  PolyUb-RIPK1: with ubiquitinylated lysine
  USP21:RIPK1,DDX58 = complex of RIPK1, USP21
Evidence (PubMed): 25197364, 24493797, 25680095, 19910467

(28) USP33 deubiquitinates CCP110,ARRB
Reaction: USP33:PolyUb-CCP110,PolyUb-ARRB1,PolyUb-ARRB2 + H2O => USP33:CCP110,ARRB1,ARRB2 + PolyUb
Location: cytosol
Enzyme or catalyst: USP33:PolyUb-CCP110,PolyUb-ARRB1,PolyUb-ARRB2, cysteine-type deubiquitinase activity (active unit: USP33) (EC 3.4.19.12)
Where:
  USP33:PolyUb-CCP110,PolyUb-ARRB1,PolyUb-ARRB2 = complex of USP33, PolyUb-CCP110, PolyUb-ARRB2,(PolyUb-ARRB1)
  PolyUb-CCP110, PolyUb-ARRB2,(PolyUb-ARRB1) = any of PolyUb-ARRB2, PolyUb-CCP110, PolyUb-ARRB1
  PolyUb-ARRB2: with ubiquitinylated lysine
  PolyUb-CCP110: with ubiquitinylated lysine
  PolyUb-ARRB1: with ubiquitinylated lysine
  USP33:CCP110,ARRB1,ARRB2 = complex of CCP110,ARRB2,(ARRB1), USP33
  CCP110,ARRB2,(ARRB1) = any of ARRB2, CCP110, ARRB1
Evidence (PubMed): 19363159, 23486064

(29) USP37:RUVLB1:PSMC5 deubiquitinates CCNA1,CCNA2
Reaction: H2O + USP37:RUVLB1:PSMC5:PolyUb-CCNA1,PolyUb-CCNA2 => PolyUb + USP37:RUVLB1:PSMC5:CCNA1,CCNA2
Location: nucleoplasm
Enzyme or catalyst: USP37:RUVLB1:PSMC5:PolyUb-CCNA1,PolyUb-CCNA2, cysteine-type deubiquitinase activity (active unit: USP37) (EC 3.4.19.12)
Where:
  USP37:RUVLB1:PSMC5:PolyUb-CCNA1,PolyUb-CCNA2 = complex of USP37:RUVLB1:PSMC5, PolyUb-CCNA
  USP37:RUVLB1:PSMC5 = complex of RUVBL1, PSMC5, USP37
  PolyUb-CCNA = any of PolyUb-CCNA1, PolyUb-CCNA2
  PolyUb-CCNA1: with ubiquitinylated lysine
  PolyUb-CCNA2: with ubiquitinylated lysine
  USP37:RUVLB1:PSMC5:CCNA1,CCNA2 = complex of CCNA1,CCNA2, USP37:RUVLB1:PSMC5
  CCNA1,CCNA2 = any of CCNA1, CCNA2
Evidence (PubMed): 21596315

(30) USP44 deubiquitinates CDC20
Reaction: H2O + USP44:PolyUb-CDC20 => PolyUb + USP44:CDC20
Location: nucleoplasm
Enzyme or catalyst: USP44:PolyUb-CDC20, cysteine-type deubiquitinase activity (active unit: USP44) (EC 3.4.19.12)
Where:
  USP44:PolyUb-CDC20 = complex of USP44, PolyUb-CDC20
  PolyUb-CDC20: with ubiquitinylated lysine
  USP44:CDC20 = complex of USP44, CDC20
Evidence (PubMed): 17443180

(31) USP10,USP24,USP42 deubiquitinate TP53
Reaction: H2O + USP10,USP24,USP42:PolyUb-TP53 => PolyUb + USP10,USP24,USP42:TP53
Location: nucleoplasm
Enzyme or catalyst: USP10,USP24,USP42:PolyUb-TP53, cysteine-type deubiquitinase activity (active unit: USP10,USP24,USP42) (EC 3.4.19.12)
Where:
  USP10,USP24,USP42:PolyUb-TP53 = complex of USP10,USP24,USP42, PolyUb-TP53
  USP10,USP24,USP42 = any of USP10, USP42
  USP10,USP24,USP42:TP53 = complex of TP53, USP10,USP24,USP42
Evidence (PubMed): 20096447, 22085928, 25578727

(32) ADRM1:26S proteaseome binds USP14
Reaction: USP14 + ADRM1:26S proteasome => ADRM1:26S proteasome:USP14
Location: cytosol
Where:
  ADRM1:26S proteasome = complex of 26S proteasome, ADRM1
  26S proteasome = complex of 19S regulatory particle, 20S core particle
  19S regulatory particle = complex of 19S RP lid, 19S RP base
  19S RP lid = complex of 19S RP lid particle 2, PSMD8
  19S RP lid particle 2 = complex of 19S RP Lid Module 1, 19S RP lid particle 3
  19S RP Lid Module 1 = complex of PSMD7:PSMD12:PSMD13:PSMD14, PSMD11
  PSMD7:PSMD12:PSMD13:PSMD14 = complex of Ghost homologue of PSMD14, PSMD7, PSMD13, PSMD12
  19S RP lid particle 3 = complex of PSMD6, Ghost homologue of SEM1, PSMD3
  19S RP base = complex of PSMC2:PSMC1:PSMD2, PSMC4:PSMC5, PSMD1, ADRM1, PSMC3:PSMC6
  PSMC2:PSMC1:PSMD2 = complex of PSMD2, PSMC2:PSMC1
  PSMC2:PSMC1 = complex of PSMC2, Homologues of PSMC1
  Homologues of PSMC1 = any of PSMC1, A0A8I3P6M7
  PSMC4:PSMC5 = complex of PSMC5, PSMC4
  PSMC3:PSMC6 = complex of PSMC6, PSMC3
  20S core particle = complex of 2 20S CP inner ring, 2 20S CP outer ring
  20S CP inner ring = complex of PSMB7(44-277), PSMB1(29-241), PSMB3, PSMB6(35-239), Ghost homologue of PSMB4, PSMB5(60-263), PSMB2
  20S CP outer ring = complex of PSMA5, PSMA2, PSMA1, Homologues of PSMA6, PSMA7, PSMA4, PSMA3
  Homologues of PSMA6 = any of PSMA6 (LOC100686569), A0A8I3PJW0
  ADRM1:26S proteasome:USP14 = complex of USP14, ADRM1:26S proteasome
Evidence (PubMed): 19489724, 18497817, 11566882, 18497827
Follows, from another pathway: ADRM1 binds 26S proteasome

(33) USP17 deubiquitinates SUDS3
Reaction: H2O + USP17:K63polyUb-SUDS3 => USP17:SUDS3 + K63polyUb
Location: nucleoplasm
Enzyme or catalyst: USP17:K63polyUb-SUDS3, cysteine-type deubiquitinase activity (EC 3.4.19.12)
Where:
  USP17:K63polyUb-SUDS3 = complex of K63polyUb-SUDS3, USP17
  K63polyUb-SUDS3: with ubiquitinylated lysine
  USP17:SUDS3 = complex of SUDS3, USP17
Evidence (PubMed): 21239494

(34) USP48 cleaves polyubiquitin
Reaction: H2O + USP48:K63polyUb-TRAF2 => USP48:TRAF2 + K63polyUb
Location: nucleoplasm
Enzyme or catalyst: USP48:K63polyUb-TRAF2, cysteine-type deubiquitinase activity (EC 3.4.19.12)
Where:
  USP48:K63polyUb-TRAF2 = complex of USP48, K63polyUb-TRAF2
  USP48:TRAF2 = complex of USP48, TRAF2
Evidence (PubMed): 16214042

Participating genes (169): A0A8I3NBQ5, A0A8I3NGV0, A0A8I3NUE4, A0A8I3NWA6, A0A8I3NZV6, A0A8I3P6M7, A0A8I3PFZ3, A0A8I3PJW0, A0A8I3PWM3, A0A8I3S2R9, ADRB2, ADRM1, AR, ARRB1, ARRB2, ATXN7, AXIN1, AXIN2, BIRC2, BIRC3, CCNA1, CCNA2, CCP110, CDC20, CDC25A, CFTR, CLSPN, CYLD, FKBP8, FOXO4, GATA3, H2AC1, H2AC13, H2AC15, H2AC16, H2AC21, H2AC25, H2AC4, H2AC6, H2BC10, H2BC15, H2BC2, H2BC21, H2BC26, H2BC27, H2BC3, HGS, HIF1A, IDE, IFIH1, IKBKG, IL33, KAT2A, KEAP1, LOC100686569, LOC119868881, LOC119869165, LOC119869187, LOC119874734, LOC119877067, LOC119877882, LOC119877912, LOC119878356, LOC119878383, LOC119878700, LOC119878915, MAP3K7, MAT2B, MDM2, MDM4, MUL1, MYC, Madh3, NFKBIA, OTUB1, POLB, PSMA1, PSMA2, PSMA3, PSMA4, PSMA5, PSMA7, PSMB1, PSMB2, PSMB3, PSMB5, PSMB6, PSMB7, PSMC1, PSMC2, PSMC3, PSMC4, PSMC5, PSMC6, PSMD1, PSMD11, PSMD12, PSMD13, PSMD2, PSMD3, PSMD6, PSMD7, PSMD8, PTEN, PTRH2, RCE1, RHOT1, RIPK1, RNF123, RNF128, RNF146, RPS27A, RUVBL1, SIAH2, SMAD1, SMAD2, SMAD7, SMURF2, STAM2, SUDS3, TAB1, TADA2B, TADA3, TAF10, TAF9B, TGFBR1, TNKS, TNKS2, TOMM20, TOMM70, TP53, TRAF2, TRAF6, TRRAP, UBA52, USP10, USP11, USP12, USP13, USP14, USP15, USP16, USP18, USP19, USP2, USP20, USP21, USP22, USP26, USP28, USP3, USP30, USP33, USP34, USP37, USP4, USP42, USP44, USP47, USP48, USP49, USP5, USP7, USP8, VDAC1, VDAC2, VDAC3, WDR20, WDR48

These steps make up the pathway: Ub-specific processing proteases
Reactome R-CFA-5689880

Parent pathway: Deubiquitination

Evidence (PubMed): 19734957, 16325574, 19243136